Pathway: Streptomycin biosynthesis - Mycobacterium tuberculosis H37Rv
KEGG pathway mtu00521
Organism: Mycobacterium tuberculosis H37Rv (Prokaryotes > Bacteria > Actinomycetota > Mycobacterium)
Genes are placed on KEGG's reference pathway by orthology. The organism may not use every step.
Class: Metabolism > Biosynthesis of other secondary metabolites

Streptomycin is an aminocyclitol-aminoglycoside antibiotic produced by Streptomyces griseus. Streptomycin consists of aminocyclitol (streptidine), 6-deoxyhexose (streptose), and N-methyl-L-glucosamine moieties, which are formed by independent biosynthetic pathways. All of the moieties are derived from D-glucose. The streptidine moiety is synthesized via myo-inositol, which is then oxidized at C-1 and transaminated to give scyllo-inosamine. After phosphorylation, the compound is transamidinated by arginine. The same procedure is repeated at the C-3 position. The streptose moiety is made from D-glucose via a dTDP-glucose pathway. The exact biosynthetic route for the N-methyl-L-glucosamine moiety is unknown, though the biosynthetic gene cluster have been proposed.

dTDP-L-Rha biosynthesis, Glc-1P => dTDP-L-Rha (module M00793, complete in this genome)
1) D-Glucose 1-phosphate => dTDP-glucose. dTTP + D-Glucose 1-phosphate <=> Diphosphate + dTDP-glucose (R02328, EC 2.7.7.24). Catalysed by glucose-1-phosphate thymidylyltransferase: rmlA (Rv0334).
2) dTDP-glucose => dTDP-4-oxo-6-deoxy-D-glucose. dTDP-glucose <=> dTDP-4-oxo-6-deoxy-D-glucose + H2O (R06513, EC 4.2.1.46). Catalysed by dTDP-glucose 4,6-dehydratase: rmlB (Rv3464), rmlB3 (Rv3468c), epiB (Rv3784).
3) dTDP-4-oxo-6-deoxy-D-glucose <=> dTDP-4-dehydro-beta-L-rhamnose (R06514, EC 5.1.3.13). Catalysed by dTDP-4-dehydrorhamnose 3,5-epimerase: rmlC (Rv3465).
4) dTDP-4-dehydro-beta-L-rhamnose => dTDP-L-rhamnose. dTDP-L-rhamnose + NADP+ <=> dTDP-4-dehydro-beta-L-rhamnose + NADPH + H+ (R02777, EC 1.1.1.133). Catalysed by dTDP-4-dehydrorhamnose reductase: rmlD (Rv3266c).

Further reactions
- D-Glucose 1-phosphate <=> D-Glucose 6-phosphate (R08639, EC 5.4.2.2). Catalysed by phosphoglucomutase: pgmA (Rv3068c).
- D-Glucose 6-phosphate <=> 1D-myo-Inositol 3-phosphate (R07324, EC 5.5.1.4). Catalysed by myo-inositol-1-phosphate synthase: ino1 (Rv0046c).
- 1D-myo-Inositol 3-phosphate => myo-Inositol. 1D-myo-Inositol 3-phosphate + H2O <=> myo-Inositol + Orthophosphate (R01187, EC 3.1.3.25). Catalysed by myo-inositol-1(or 4)-monophosphatase: suhB (Rv2701c), impA (Rv1604).
- D-Glucose => D-Glucose 6-phosphate. ATP + D-Glucose <=> ADP + D-Glucose 6-phosphate (R00299, EC 2.7.1.2). Catalysed by glucokinase: Rv0650.

Modules complete in this genome
- dTDP-L-Rha biosynthesis, Glc-1P => dTDP-L-Rha (M00793)
